glycine biosynthesis III

Organism: Phaseolus vulgaris
Source: CommonbeanCyc enzyme list, placed on PMN pathways by enzyme name (computationally predicted pathway/genome database)

Reaction steps:
1. glyoxylate + L-alanine <=> glycine + pyruvate (EC 2.6.1.44; ALANINE--GLYOXYLATE-AMINOTRANSFERASE-RXN)
   enzyme: serine--pyruvate aminotransferase, encoded by Phvul.006G029100, Phvul.010G078258, Phvul.002G150800, Phvul.002G263500, Phvul.008G087600

Genes (5): Phvul.006G029100, Phvul.010G078258, Phvul.002G150800, Phvul.002G263500, Phvul.008G087600

Identifier: GLYSYN-ALA-PWY
Pathway class: Glycine Biosynthesis
Evidence in the reference record: computational

Summary (from the reference record of this pathway):
General Background

Saccharomyces cerevisiae can biosynthesize glycine via three different pathways.

When the cells are grown with glucose as the carbon source, two alternative pathways operate. In one pathway L-threonine aldolase, encoded by GLY1, produces glycine from L-threonine (which is produced from the glycolytic intermediate oxaloacetate) (see glycine biosynthesis IV). In the other pathway glycine is formed from L-serine (a product of 3-phospho-D-glycerate, another glycolytic intermediate) via two serine hydroxymethyltransferases - a cytosolic enzyme (SHMT2) and a mitochondrial enzyme (SHMT1) (see glycine biosynthesis I). The two isoforms are reported to work in opposite directions, depending on the culture conditions [PMID 9398220].

When the cells are grown with a non-fermentable carbon source, such as ethanol and acetate, glycine is produced from glyoxylate, a product of the glyoxylate cycle, by the enzyme alanine--glyoxylate aminotransferase 1 (see glycine biosynthesis III).

About This Pathway

alanine--glyoxylate aminotransferase 1 is one of three different enzymes used for glycine synthesis in Saccharomyces cerevisiae. This enzyme is active only during growth on non-fermentable carbon sources, and enables Saccharomyces cerevisiae to grow on ethanol as sole carbon source, by alleviating the need for glycolytic intermediates as the precursors for glycine [PMID 14745783].

Alanine--glyoxylate transaminase is widely distributed, and has been documented in archaea, bacteria and eukaryota.
